A KEGG organism pathway
Organism: Saccharothrix espanaensis (Prokaryotes > Bacteria > Actinomycetota > Saccharothrix)
Derived from the reference map by orthology, which does not show that the pathway is active here.

Reactions
- 5-Carboxy-2-pentenoyl-CoA => (3S)-3-Hydroxyadipyl-CoA. 5-Carboxy-2-pentenoyl-CoA + H2O <=> (3S)-3-Hydroxyadipyl-CoA (R06942, EC 4.2.1.17). Catalysed by enoyl-CoA hydratase: echA14 (BN6_80150), echA17 (BN6_72690); 3-hydroxyacyl-CoA dehydrogenase / enoyl-CoA hydratase / 3-hydroxybutyryl-CoA epimerase: BN6_67950.
- (3S)-3-Hydroxyadipyl-CoA => 3-Oxoadipyl-CoA. (3S)-3-Hydroxyadipyl-CoA + NAD+ <=> 3-Oxoadipyl-CoA + NADH + H+ (R06941, EC 1.1.1.35). Catalysed by 3-hydroxyacyl-CoA dehydrogenase / enoyl-CoA hydratase / 3-hydroxybutyryl-CoA epimerase: BN6_67950.

Name of this pathway: Caprolactam degradation - Saccharothrix espanaensis
KEGG pathway sesp00930
Class: Metabolism > Xenobiotics biodegradation and metabolism
